A KEGG organism pathway
Organism: Komagataeibacter oboediens (Prokaryotes > Bacteria > Alphaproteobacteria > Komagataeibacter)
Projected from a reference pathway through KEGG orthologs, so not all of it need apply to this organism.

[Reactions]
* 1D-myo-Inositol 3-phosphate => myo-Inositol. 1D-myo-Inositol 3-phosphate + H2O <=> myo-Inositol + Orthophosphate (R01187, EC 3.1.3.25). Catalysed by myo-inositol-1(or 4)-monophosphatase: LV478_06910, LV478_10470.
* 1-Phosphatidyl-D-myo-inositol => Inositol 1-phosphate. 1-Phosphatidyl-D-myo-inositol + H2O <=> Inositol 1-phosphate + 1,2-Diacyl-sn-glycerol (R03332, EC 3.1.4.3). Catalysed by phospholipase C: LV478_14170, LV478_01640.
* Inositol 1-phosphate => myo-Inositol. Inositol 1-phosphate + H2O <=> myo-Inositol + Orthophosphate (R01185, EC 3.1.3.25). Catalysed by myo-inositol-1(or 4)-monophosphatase: LV478_06910, LV478_10470.
* myo-Inositol <=> 2,4,6/3,5-Pentahydroxycyclohexanone. myo-Inositol + NAD+ <=> 2,4,6/3,5-Pentahydroxycyclohexanone + NADH + H+ (R01183, EC 1.1.1.18). Catalysed by myo-inositol 2-dehydrogenase / D-chiro-inositol 1-dehydrogenase: iolG (LV478_13050).
* 2,4,6/3,5-Pentahydroxycyclohexanone <=> 3D-3,5/4-Trihydroxycyclohexane-1,2-dione. 2,4,6/3,5-Pentahydroxycyclohexanone <=> 3D-3,5/4-Trihydroxycyclohexane-1,2-dione + H2O (R02782, EC 4.2.1.44). Catalysed by inosose dehydratase: iolE (LV478_12995).
* 3D-3,5/4-Trihydroxycyclohexane-1,2-dione => 5-Deoxy-D-glucuronate. 3D-3,5/4-Trihydroxycyclohexane-1,2-dione + H2O <=> 5-Deoxy-D-glucuronate (R08603, EC 3.7.1.22). Catalysed by 3D-(3,5/4)-trihydroxycyclohexane-1,2-dione acylhydrolase (decyclizing): iolD (LV478_13000).
* Glycerone phosphate => D-Glyceraldehyde 3-phosphate. D-Glyceraldehyde 3-phosphate <=> Glycerone phosphate (R01015, EC 5.3.1.1). Catalysed by triosephosphate isomerase (TIM): tpiA (LV478_15085).
* myo-Inositol 4-phosphate => myo-Inositol. myo-Inositol 4-phosphate + H2O <=> myo-Inositol + Orthophosphate (R01186, EC 3.1.3.25). Catalysed by myo-inositol-1(or 4)-monophosphatase: LV478_06910, LV478_10470.
* Phytic acid => Inositol 1,2,3,5,6-pentakisphosphate. Phytic acid + H2O <=> Inositol 1,2,3,5,6-pentakisphosphate + Orthophosphate (R03372, EC 3.1.3.26). Catalysed by 4-phytase / acid phosphatase: LV478_07490.
* 1D-chiro-Inositol <=> 1-Keto-D-chiro-inositol. 1D-chiro-Inositol + NAD+ <=> 1-Keto-D-chiro-inositol + NADH + H+ (R09951, EC 1.1.1.369). Catalysed by myo-inositol 2-dehydrogenase / D-chiro-inositol 1-dehydrogenase: iolG.

The pathway described above: Inositol phosphate metabolism - Komagataeibacter oboediens
KEGG pathway koi00562
Class: Metabolism > Carbohydrate metabolism
